L-phenylalanine biosynthesis in Pseudovibrio exalbescens

Class: Amino-acid biosynthesis. Proteins placed by automatic annotation (unreviewed entries).

Sub-pathway: phenylpyruvate from prephenate
Step 1 of 1: prephenate dehydratase (EC 4.2.1.51). Genes: A3843_08700 (A0A1U7JIB3)
  prephenate + H(+) = 3-phenylpyruvate + CO2 + H2O [RHEA:21648]
